# Starch and sucrose metabolism - Lactiplantibacillus paraplantarum
KEGG pathway lpx00500
Organism: Lactiplantibacillus paraplantarum (Prokaryotes > Bacteria > Bacilli > Lactiplantibacillus)
Derived from the reference map by orthology, which does not show that the pathway is active here.
Class: Metabolism > Carbohydrate metabolism

Glycogen biosynthesis, glucose-1P => glycogen/starch (module M00854, complete in this genome)
1) D-Glucose 1-phosphate => UDP-glucose. UTP + D-Glucose 1-phosphate <=> Diphosphate + UDP-glucose (R00289, EC 2.7.7.9). Catalysed by UTP--glucose-1-phosphate uridylyltransferase: ASU28_04455.
2) UDP-glucose => Amylose. Reaction R00292. No gene is listed for this step.
3) From the substrate of step 1: D-Glucose 1-phosphate => ADP-glucose. ATP + D-Glucose 1-phosphate <=> Diphosphate + ADP-glucose (R00948, EC 2.7.7.27). Catalysed by glucose-1-phosphate adenylyltransferase: glgC (ASU28_00090), ASU28_00095.
4) ADP-glucose => Amylose. ADP-glucose + Amylose <=> ADP + Amylose (R02421, EC 2.4.1.21). Catalysed by starch synthase: ASU28_00100.
5) Amylose <=> Starch (R02110, EC 2.4.1.18). Catalysed by 1,4-alpha-glucan branching enzyme: ASU28_00085.

Glycogen degradation, glycogen => glucose-6P (module M00855, partly present)
1) Starch => D-Glucose 1-phosphate. Starch + Orthophosphate <=> Amylose + D-Glucose 1-phosphate (R02111, EC 2.4.1.1). Catalysed by glycogen phosphorylase: ASU28_00105.
2) D-Glucose 1-phosphate <=> D-Glucose 6-phosphate (R08639, EC 5.4.2.2). Catalysed by phosphoglucomutase: ASU28_04485.

Further reactions
D-Glucose => D-Glucose 6-phosphate. ATP + D-Glucose <=> ADP + D-Glucose 6-phosphate (R00299, EC 2.7.1.2). Catalysed by glucokinase: ASU28_06505.
beta-D-Glucose 1-phosphate <=> D-Glucose 6-phosphate (R11310, EC 5.4.2.6). Catalysed by beta-phosphoglucomutase: ASU28_00120, ASU28_03110.
D-Glucose 6-phosphate <=> D-Fructose 6-phosphate (R00771, EC 5.3.1.9). Catalysed by glucose-6-phosphate isomerase: pgi (ASU28_10685).
alpha,alpha'-Trehalose 6-phosphate => D-Glucose + D-Glucose 6-phosphate. H2O + alpha,alpha'-Trehalose 6-phosphate <=> D-Glucose + D-Glucose 6-phosphate (R00837, EC 3.2.1.93). Catalysed by trehalose-6-phosphate hydrolase: ASU28_01560.
alpha,alpha-Trehalose => alpha,alpha'-Trehalose 6-phosphate. alpha,alpha-Trehalose + Protein N(pi)-phospho-L-histidine <=> alpha,alpha'-Trehalose 6-phosphate + Protein histidine (R02780, EC 2.7.1.201). Catalysed by sugar PTS system EIIA component: ASU28_08000, ASU28_12220.
Cellobiose => 6-Phospho-beta-D-glucosyl-(1,4)-D-glucose. Protein N(pi)-phospho-L-histidine + Cellobiose <=> Protein histidine + 6-Phospho-beta-D-glucosyl-(1,4)-D-glucose (R11172, EC 2.7.1.205). Catalysed by cellobiose PTS system EIIA component: ASU28_05695, ASU28_08220, ASU28_11730; cellobiose PTS system EIIB component: ASU28_05700, ASU28_11735, ASU28_12225; cellobiose PTS system EIIC component: ASU28_00460, ASU28_00520, ASU28_01480, ASU28_02105, ASU28_05705, ASU28_12230, ASU28_13875, ASU28_14055.
6-Phospho-beta-D-glucosyl-(1,4)-D-glucose => D-Glucose 6-phosphate + D-Glucose. 6-Phospho-beta-D-glucosyl-(1,4)-D-glucose + H2O <=> D-Glucose + D-Glucose 6-phosphate (R00839, EC 3.2.1.86). Catalysed by 6-phospho-beta-glucosidase: ASU28_12615; 6-phospho-beta-glucosidase: ASU28_05710, ASU28_11720, ASU28_11725, ASU28_12235, ASU28_14095, ASU28_14100.
Starch <=> Dextrin + Maltose (R02112, EC 3.2.1.1, 3.2.1.133). Catalysed by alpha-amylase: ASU28_03555; cyclomaltodextrinase / maltogenic alpha-amylase / neopullulanase: ASU28_11610.
Maltose => D-Glucose. Maltose + H2O <=> 2 D-Glucose (R00028, EC 3.2.1.20). Catalysed by alpha-glucosidase: ASU28_03530, ASU28_12945, ASU28_14130.
Maltose => D-Glucose + beta-D-Glucose 1-phosphate. Maltose + Orthophosphate <=> D-Glucose + beta-D-Glucose 1-phosphate (R01555, EC 2.4.1.8). Catalysed by maltose phosphorylase: ASU28_03565, ASU28_07195.
Maltose => Maltose 6'-phosphate. Protein N(pi)-phospho-L-histidine + Maltose <=> Protein histidine + Maltose 6'-phosphate (R04111, EC 2.7.1.208). Catalysed by sugar PTS system EIIA component: ASU28_08000, ASU28_12220.
Dextrin => D-Glucose. Dextrin + H2O <=> D-Glucose + Dextrin (R01791, EC 3.2.1.10). Catalysed by oligo-1,6-glucosidase: ASU28_03595, ASU28_03610.
Cyclomaltodextrin => Maltodextrin. Cyclomaltodextrin + H2O <=> Maltodextrin (R03122, EC 3.2.1.54). Catalysed by cyclomaltodextrinase / maltogenic alpha-amylase / neopullulanase: ASU28_11610.
Maltodextrin => Maltose. Maltodextrin + H2O <=> Maltose (R11262, EC 3.2.1.1, 3.2.1.133). Catalysed by alpha-amylase: ASU28_03555; cyclomaltodextrinase / maltogenic alpha-amylase / neopullulanase: ASU28_11610.
Sucrose => D-Glucose + D-Fructose. Sucrose + H2O <=> D-Fructose + D-Glucose (R00801, EC 3.2.1.10, 3.2.1.20, 3.2.1.26). Catalysed by oligo-1,6-glucosidase: ASU28_03595, ASU28_03610; alpha-glucosidase: ASU28_03530, ASU28_12945, ASU28_14130; beta-fructofuranosidase: ASU28_03585.
D-Fructose => D-Fructose 6-phosphate. ATP + D-Fructose <=> ADP + D-Fructose 6-phosphate (R00760, EC 2.7.1.4). Catalysed by fructokinase: ASU28_03575.
Sucrose => Sucrose 6-phosphate. Sucrose + Protein N(pi)-phospho-L-histidine <=> Sucrose 6-phosphate + Protein histidine (R00811, EC 2.7.1.211). Catalysed by sucrose PTS system EIIBCA or EIIBC component: ASU28_03580, ASU28_12940.
Sucrose 6-phosphate => D-Fructose + D-Glucose 6-phosphate. Sucrose 6-phosphate + H2O <=> D-Fructose + D-Glucose 6-phosphate (R03921, EC 3.2.1.26). Catalysed by beta-fructofuranosidase: ASU28_03585.
Isomaltose => D-Glucose. Isomaltose + H2O <=> alpha-D-Glucose + D-Glucose (R01718, EC 3.2.1.10). Catalysed by oligo-1,6-glucosidase: ASU28_03595, ASU28_03610.

Modules complete in this genome
Glycogen biosynthesis, glucose-1P => glycogen/starch (M00854)
